Wybutosine-tRNA(Phe) biosynthesis in Podila verticillata NRRL 6337

Class: tRNA modification. Proteins placed by automatic annotation (unreviewed entries).

Member: tRNA 4-demethylwyosine synthase (AdoMet-dependent) (EC 4.1.3.44). Genes: MVEG_11877 (A0A086TJW2)
  N(1)-methylguanosine(37) in tRNA(Phe) + pyruvate + S-adenosyl-L-methionine = 4-demethylwyosine(37) in tRNA(Phe) + 5'-deoxyadenosine + L-methionine + CO2 + H2O [RHEA:36347]
